UMP biosynthesis via salvage pathway in Helcococcus ovis

Class: Pyrimidine metabolism. Proteins placed by automatic annotation (unreviewed entries).

Sub-pathway: UMP from uracil
Step 1 of 1: uracil phosphoribosyltransferase (EC 2.4.2.9). Genes: upp (EQF91_02230, A0A4R9C541)
  UMP + diphosphate = 5-phospho-alpha-D-ribose 1-diphosphate + uracil [RHEA:13017]

Sub-pathway: UMP from uridine
Step 1 of 1: uridine/cytidine kinase (EC 2.7.1.48). Genes: EQF91_01435 (A0A4R9C494)
  cytidine + ATP = CMP + ADP + H(+) [RHEA:24674]
  uridine + ATP = UMP + ADP + H(+) [RHEA:16825]
